# Phytohormone action > auxin > biosynthesis > indole-3-pyruvic acid (IPyA) pathway > tryptophan aminotransferase

Organism: Carica papaya
Source: MapMan bin assignment (PLAZA 5.0)

Genes assigned to this bin (2):
- Cpa.g.sc35.70
- Cpa.g.sc69.95

Identifier: 11.2.1.1.1
Parent bin: Phytohormone action > auxin > biosynthesis > indole-3-pyruvic acid (IPyA) pathway
